MapMan bin: Cytoskeleton organisation > microfilament network > actin organisation
Species: Oryza sativa Japonica Group
Database: MapMan bin assignment (MapMan store resource 541)
Identifier: 20.2.3
Parent bin: Cytoskeleton organisation > microfilament network
Child terms with annotated genes: Cytoskeleton organisation > microfilament network > actin organisation > regulatory protein (SCAB) (3); Cytoskeleton organisation > microfilament network > actin organisation > regulatory protein (CAP1) (2); Cytoskeleton organisation > microfilament network > actin organisation > regulatory protein (WALLIN) (2)

Cytoskeleton organisation > microfilament network > actin organisation > regulatory protein (SCAB) (3):
- LOC4332907 (stomatal closure-related actin-binding protein 1)
- LOC4327548 (stomatal closure-related actin-binding protein 1)
- LOC4344078 (stomatal closure-related actin-binding protein 1)

Cytoskeleton organisation > microfilament network > actin organisation > regulatory protein (CAP1) (2):
- LOC4333945 (cyclase-associated protein 1)
- LOC4345716 (cyclase-associated protein 1)

Cytoskeleton organisation > microfilament network > actin organisation > regulatory protein (WALLIN) (2):
- LOC4349991 (uncharacterized LOC4349991)
- LOC107278137 (uncharacterized LOC107278137)
